Organism: Allium sativum
Source: MapMan bin assignment (PLAZA 5.0)

Isochorismate synthase (1):
Asa2G06694

MapMan bin: Phytohormone action > salicylic acid > biosynthesis
Identifier: 11.8.1
Parent bin: Phytohormone action > salicylic acid
Child terms with annotated genes: Phytohormone action > salicylic acid > biosynthesis > isochorismate synthase (1)
